Pyrophosphate hydrolysis

Organism: Caenorhabditis elegans
Source: Reactome R-CEL-71737; GO: diphosphate metabolic process (GO:0071344)

Inferred computationally, by protein orthology, from the curated human pathway; names of forms and residue numbers follow that pathway's proteins.

Parent pathway: Metabolism

Evidence (PubMed): 6120771, 30030002

Steps (the source gives no order):

Step 1. LHPP:Mg2+ dimer hydrolyses PPi
Inputs: PPi + H2O
Outputs: 2 Pi
Location: cytosol
Catalyst: LHPP:Mg2+ dimer, inorganic diphosphate phosphatase activity (EC 3.6.1.1)
Where:
  LHPP:Mg2+ dimer = complex of 2 LHPP:Mg2+
  LHPP:Mg2+ = complex of lhpp-1, Mg2+
Evidence (PubMed): 16430861, 30030002, 12801912

Step 2. PPA1 hydrolyzes pyrophosphate to orthophosphate
Inputs: PPi + H2O
Outputs: 2 Pi
Location: cytosol
Catalyst: PPA1 dimer, inorganic diphosphate phosphatase activity (EC 3.6.1.1)
Activated by: Mg2+
Where:
  PPA1 dimer = complex of 2 PPA1 (pyp-1)
Evidence (PubMed): 6022858, 656444, 4130389
Follows, from another pathway: UTP + D-glucose 1-phosphate => pyrophosphate + UDP-glucose (in Glycogen synthesis); Activation of inorganic sulfate forms APS (in Transport and metabolism of PAPS); PRPP + H2O + L-Glutamine => 5-Phosphoribosylamine + L-Glutamate + PPi (in Purine ribonucleoside monophosphate biosynthesis); XMP + L-Glutamine + ATP + H2O => GMP + L-Glutamate + AMP + pyrophosphate (in Purine ribonucleoside monophosphate biosynthesis); UMPS dimer transfers phosphoribosyl group to ORO to form OMP (in Pyrimidine biosynthesis); Adenine + PRPP => AMP + PPi (in Purine salvage); guanine or hypoxanthine + PRPP => GMP or IMP + PPi (HPRT1) (in Purine salvage); aspartate + glutamine + ATP <=> asparagine + glutamate + AMP + pyrophosphate [ASNS] (in Aspartate and asparagine metabolism); acetate + CoA + ATP => acetyl-CoA + AMP + pyrophosphate [cytosolic] (in Ethanol oxidation)

Step 3. pyrophosphate + H2O => 2 orthophosphate [mitochondrial]
Inputs: H2O + PPi
Outputs: 2 Pi
Location: mitochondrial matrix
Catalyst: PPA2 dimer, inorganic diphosphate phosphatase activity (EC 3.6.1.1)
Activated by: Mg2+
Where:
  PPA2 dimer = complex of 2 PPA2 (pyp-1)
Evidence (PubMed): 16300924

Genes (2): lhpp-1, pyp-1